TRNA-queuosine biosynthesis in Candidatus Thioglobus autotrophicus

Class: tRNA modification. Proteins placed by automatic annotation (unreviewed entries).

Member: preQ1 synthase (EC 1.7.1.13). Genes: queF (SP60_00285, A0A0M4PPD2)
  7-aminomethyl-7-carbaguanine + 2 NADP(+) = 7-cyano-7-carbaguanine + 2 NADPH + 3 H(+) [RHEA:13409]
Member: tRNA-guanosine(34) preQ1 transglycosylase (EC 2.4.2.29). Genes: tgt (SP60_06110, A0A0M4PL77)
  7-aminomethyl-7-carbaguanine + guanosine(34) in tRNA = 7-aminomethyl-7-carbaguanosine(34) in tRNA + guanine [RHEA:24104]
Member: S-adenosylmethionine:tRNA ribosyltransferase-isomerase (EC 2.4.99.17). Genes: queA (SP60_05095, A0A0M5LHK7)
  7-aminomethyl-7-carbaguanosine(34) in tRNA + S-adenosyl-L-methionine = epoxyqueuosine(34) in tRNA + adenine + L-methionine + 2 H(+) [RHEA:32155]
Member: epoxyqueuosine reductase (EC 1.17.99.6). Genes: queH (SP60_00485, A0A0M5LED7)
  epoxyqueuosine(34) in tRNA + AH2 = queuosine(34) in tRNA + A + H2O [RHEA:32159]
